# Multi-process regulation > UPR (Unfolded Protein Response) signalling > S1P/S2P-bZIP17/28 pathway

Organism: Phyllostachys edulis
Source: MapMan bin assignment (PLAZA 5.0)

Multi-process regulation > UPR (Unfolded Protein Response) signalling > S1P/S2P-bZIP17/28 pathway > transcription factor protease (S1P) (2):
PH02Gene12686, PH02Gene17235

Multi-process regulation > UPR (Unfolded Protein Response) signalling > S1P/S2P-bZIP17/28 pathway > transcription factor protease (S2P) (1):
- PH02Gene14526

Multi-process regulation > UPR (Unfolded Protein Response) signalling > S1P/S2P-bZIP17/28 pathway > transcription factor (bZIP17/28) (9):
- PH02Gene21340
- PH02Gene22743
- PH02Gene35433
- PH02Gene36645
- PH02Gene40841
- PH02Gene41553
- PH02Gene45429
- PH02Gene49718
- PH02Gene49732

Multi-process regulation > UPR (Unfolded Protein Response) signalling > S1P/S2P-bZIP17/28 pathway > regulatory co-chaperone (BAG7) (5):
- PH02Gene09579
- PH02Gene20075
- PH02Gene20396
- PH02Gene24531
- PH02Gene47653

Identifier: 27.11.2
Parent bin: Multi-process regulation > UPR (Unfolded Protein Response) signalling
Child terms with annotated genes: Multi-process regulation > UPR (Unfolded Protein Response) signalling > S1P/S2P-bZIP17/28 pathway > transcription factor protease (S1P) (2); Multi-process regulation > UPR (Unfolded Protein Response) signalling > S1P/S2P-bZIP17/28 pathway > transcription factor protease (S2P) (1); Multi-process regulation > UPR (Unfolded Protein Response) signalling > S1P/S2P-bZIP17/28 pathway > transcription factor (bZIP17/28) (9); Multi-process regulation > UPR (Unfolded Protein Response) signalling > S1P/S2P-bZIP17/28 pathway > regulatory co-chaperone (BAG7) (5)
